Organism: Methanosarcina horonobensis HB-1 = JCM 15518. Proteins placed by automatic annotation (unreviewed entries).

Member: ribonucleoside-diphosphate reductase (EC 1.17.4.1). Genes: MSHOH_1842 (A0A0E3WVS0)
  a 2'-deoxyribonucleoside 5'-diphosphate + [thioredoxin]-disulfide + H2O = a ribonucleoside 5'-diphosphate + [thioredoxin]-dithiol [RHEA:23252]

Pathway: DNA replication (genetic information processing) in Methanosarcina horonobensis HB-1 = JCM 15518.
